EMBL GEMs Oceanicola granulosus HTCC2516: Citric Acid Cycle
Organism: Oceanicola granulosus HTCC2516
9 reactions and 8 genes.
The model file names no subsystems; reactions are grouped by the subsystem or pathway that their identifiers have in BiGG, VMH, KEGG or MetaCyc, so a group may be only a fragment of its pathway.

1. Oxoglutarate dehydrogenase (dihydrolipoamide S-succinyltransferase) (AKGDb), EC 2.3.1.61
   CoA + S Succinyldihydrolipoamide -> Succinyl-CoA + Dihydrolipoamide  (cytosol)
   Genes: WP_007255154.1

2. Succinyl-CoA synthetase (ADP-forming) (SUCOAS), EC 6.2.1.5
   ATP + CoA + Succinate <-> ADP + Phosphate + Succinyl-CoA  (cytosol)
   Genes: WP_007255150.1 and WP_007255152.1

3. Fumarase (FUM), EC 4.2.1.2
   Fumarate + H2O <-> L-Malate  (cytosol)
   Genes: WP_007254742.1

4. Malate dehydrogenase (MDH), EC 1.1.1.37
   L-Malate + NAD+ <-> H+ + NADH + Oxaloacetate  (cytosol)
   Genes: WP_007255147.1

5. Citrate synthase (CS), EC 2.3.3.3
   Acetyl-CoA + H2O + Oxaloacetate -> Citrate + CoA + H+  (cytosol)
   Genes: WP_040615298.1

6. Aconitase (ACONT), EC 4.2.1.3
   Citrate <-> Isocitrate  (cytosol)
   Genes: WP_007253983.1

7. Aconitase (half-reaction B, Isocitrate hydro-lyase) (ACONTb), EC 4.2.1.3
   Cis-Aconitate + H2O <-> Isocitrate  (cytosol)
   Genes: WP_007253983.1

8. Isocitrate dehydrogenase (NADP) (ICDHyr), EC 1.1.1.42
   Isocitrate + NADP+ <-> 2-Oxoglutarate + CO2 + NADPH  (cytosol)
   Genes: WP_007254441.1

9. Aconitase (half-reaction A, Citrate hydro-lyase) (ACONTa), EC 4.2.1.3
   Citrate <-> Cis-Aconitate + H2O  (cytosol)
   Genes: WP_007253983.1